Streptomycin biosynthesis in Podospora anserina (strain S / ATCC MYA-4624 / DSM 980 / FGSC 10383)
Subsystem of Path2Models BMID000000141072, a genome-scale metabolic model of Podospora anserina (strain S / ATCC MYA-4624 / DSM 980 / FGSC 10383). It holds 5 reactions and 9 genes.
The model assigns no subsystems; reactions are grouped by the KEGG pathway of their KEGG reaction, so a group may be only a fragment of its pathway. Arrows are two-way because the pipeline did not curate directions.

- beta-D-glucose 6-phosphate(2-) ⇌ 1D-myo-inositol 3-phosphate(2-) in the intracellular. 1D-myo-inositol-3-phosphate lyase (isomerizing) (EC 5.5.1.4), encoded by PODANS_2_1710 [PODANSg7959]. KEGG R07324.
- H2O + 1D-myo-inositol 3-phosphate(2-) ⇌ myo-inositol + phosphate in the intracellular. 1D-myo-Inositol 3-phosphate phosphohydrolase (EC 3.1.3.25), encoded by PODANS_5_5140 [PODANSg2396] or PODANS_1_22670 [PODANSg3620]. KEGG R01187.
- H2O + dTDP-4-dehydro-6-deoxy-alpha-D-glucose ⇌ dTDP-alpha-D-glucose in the intracellular. dTDPglucose 4,6-hydro-lyase (EC 4.2.1.46), encoded by PODANS_7_8350 [PODANSg5230]. KEGG R06513.
- H(+) + beta-D-glucose 6-phosphate(2-) + ADP ⇌ ATP + D-glucopyranose in the intracellular. ATP:D-glucose 6-phosphotransferase (EC 2.7.1.1, 2.7.1.2), encoded by PODANS_1_6760 [PODANSg09944] or PODANS_4_8700 [PODANSg2983] or PODANS_4_8690 [PODANSg2984] or PODANS_1_15110 [PODANSg3980]. KEGG R00299.
- beta-D-glucose 6-phosphate(2-) ⇌ alpha-D-glucose 1-phosphate(2-) in the intracellular. alpha-D-Glucose 1-phosphate 1,6-phosphomutase (EC 5.4.2.2, 5.4.2.5), encoded by PODANS_1_14250 [PODANSg2151]. KEGG R08639.